Carbon fixation pathways in prokaryotes - Aeoliella mucimassa
KEGG pathway amuc00720
Organism: Aeoliella mucimassa (Prokaryotes > Bacteria > Planctomycetota > Aeoliella)
Projected from a reference pathway through KEGG orthologs, so not all of it need apply to this organism.
Only part of this genome's gene assignments is listed here.
Class: Metabolism > Energy metabolism

## Phosphate acetyltransferase-acetate kinase pathway, acetyl-CoA => acetate (module M00579, complete in this genome)
Step 1: Acetyl-CoA <=> Acetyl phosphate. Acetyl-CoA + Orthophosphate <=> CoA + Acetyl phosphate (R00230, EC 2.3.1.8). Catalysed by putative phosphotransacetylase: pduL (Pan181_29900).
Step 2: Acetyl phosphate <=> Acetate. ATP + Acetate <=> ADP + Acetyl phosphate (R00315, EC 2.7.2.1). Catalysed by acetate kinase: ackA (Pan181_29930).

## Reductive citrate cycle (Arnon-Buchanan cycle) (module M00173, partly present)
Step 1: Acetyl-CoA => Pyruvate. 2 Reduced ferredoxin + Acetyl-CoA + CO2 + 2 H+ <=> 2 Oxidized ferredoxin + Pyruvate + CoA (R01196, EC 1.2.7.1, 1.2.7.11). Catalysed by 2-oxoglutarate/2-oxoacid ferredoxin oxidoreductase subunit alpha: korA (Pan181_49170); 2-oxoglutarate/2-oxoacid ferredoxin oxidoreductase subunit beta: korB (Pan181_49180); pyruvate-ferredoxin/flavodoxin oxidoreductase: nifJ (Pan181_30320). Alternatively: Pyruvate + CoA + Oxidized flavodoxin <=> Acetyl-CoA + CO2 + Reduced flavodoxin (R10866, EC 1.2.8.1). Catalysed by pyruvate-ferredoxin/flavodoxin oxidoreductase: nifJ.
Step 2: Pyruvate => Phosphoenolpyruvate. ATP + Pyruvate + Orthophosphate <=> AMP + Phosphoenolpyruvate + Diphosphate (R00206, EC 2.7.9.1). Catalysed by pyruvate, orthophosphate dikinase: ppdK (Pan181_48580).
Step 3: Phosphoenolpyruvate => Oxaloacetate. Orthophosphate + Oxaloacetate <=> H2O + Phosphoenolpyruvate + CO2 (R00345, EC 4.1.1.31). Catalysed by phosphoenolpyruvate carboxylase: ppc (Pan181_29620).
* Alternative to steps 2-3: Pyruvate => Oxaloacetate. ATP + Pyruvate + HCO3- <=> ADP + Orthophosphate + Oxaloacetate (R00344, EC 6.4.1.1). Catalysed by pyruvate carboxylase subunit B: cfiA (Pan181_09850).
Step 4: Oxaloacetate => (S)-Malate. (S)-Malate + NAD+ <=> Oxaloacetate + NADH + H+ (R00342, EC 1.1.1.37). Catalysed by malate dehydrogenase: mdh (Pan181_15190).
Step 5: (S)-Malate <=> Fumarate. (S)-Malate <=> Fumarate + H2O (R01082, EC 4.2.1.2). Catalysed by fumarate hydratase, class II: fumC (Pan181_52210).
Step 6: Fumarate <=> Succinate. Quinone + Succinate <=> Hydroquinone + Fumarate (R02164, EC 1.3.5.1). Catalysed by succinate dehydrogenase flavoprotein subunit: frdA (Pan181_38860); succinate dehydrogenase iron-sulfur subunit: frdB (Pan181_38870); succinate dehydrogenase cytochrome b subunit: sdhC (Pan181_38850).
Step 7: Succinate => Succinyl-CoA. ATP + Succinate + CoA <=> ADP + Orthophosphate + Succinyl-CoA (R00405, EC 6.2.1.5). Catalysed by succinyl-CoA synthetase alpha subunit: sucD_1 (Pan181_17520); succinyl-CoA synthetase beta subunit: sucC (Pan181_17510).
Step 8: Succinyl-CoA => 2-Oxoglutarate. 2 Reduced ferredoxin + Succinyl-CoA + CO2 + 2 H+ <=> 2 Oxidized ferredoxin + 2-Oxoglutarate + CoA (R01197, EC 1.2.7.11, 1.2.7.3). Catalysed by 2-oxoglutarate/2-oxoacid ferredoxin oxidoreductase subunit alpha: korA; 2-oxoglutarate/2-oxoacid ferredoxin oxidoreductase subunit beta: korB.
Step 9: 2-Oxoglutarate => Isocitrate. Isocitrate + NADP+ <=> 2-Oxoglutarate + CO2 + NADPH + H+ (R00267, EC 1.1.1.42). Catalysed by isocitrate dehydrogenase: icd_2 (Pan181_35570).
Step 10: Isocitrate => cis-Aconitate. Isocitrate <=> cis-Aconitate + H2O (R01900, EC 4.2.1.3). Catalysed by aconitate hydratase A / 2-methylisocitrate dehydratase: acn (Pan181_25080).
Step 11: cis-Aconitate => Citrate. Citrate <=> cis-Aconitate + H2O (R01325, EC 4.2.1.3). Catalysed by aconitate hydratase A / 2-methylisocitrate dehydratase: acn.
Step 12: Citrate => (3S)-Citryl-CoA. Reaction R01322.
Step 13: (3S)-Citryl-CoA => Oxaloacetate + Acetyl-CoA. Reaction R00354.

## Further reactions
* Acetyl-CoA => Malonyl-CoA. ATP + Acetyl-CoA + HCO3- <=> ADP + Orthophosphate + Malonyl-CoA (R00742, EC 6.4.1.2). Catalysed by acetyl-CoA carboxylase, biotin carboxylase subunit: accC (Pan181_25480); acetyl-CoA carboxylase carboxyl transferase subunit alpha: accA (Pan181_20510); acetyl-CoA carboxylase carboxyl transferase subunit beta: accD (Pan181_02490); acetyl-CoA carboxylase biotin carboxyl carrier protein: accB (Pan181_25490).
* (R)-Methylmalonyl-CoA <=> Succinyl-CoA (R00833, EC 5.4.99.2). Catalysed by methylmalonyl-CoA mutase: mutB (Pan181_30470), mutA (Pan181_30480).
* Acetoacetyl-CoA => Acetyl-CoA. 2 Acetyl-CoA <=> CoA + Acetoacetyl-CoA (R00238, EC 2.3.1.9). Catalysed by acetyl-CoA C-acetyltransferase: bktB (Pan181_30540).
* 10-Formyltetrahydrofolate => 5,10-Methenyltetrahydrofolate. 5,10-Methenyltetrahydrofolate + H2O <=> 10-Formyltetrahydrofolate + H+ (R01655, EC 3.5.4.9). Catalysed by methylenetetrahydrofolate dehydrogenase (NADP+) / methenyltetrahydrofolate cyclohydrolase: folD (Pan181_47440).
* 5,10-Methenyltetrahydrofolate => 5,10-Methylenetetrahydrofolate. 5,10-Methylenetetrahydrofolate + NADP+ <=> 5,10-Methenyltetrahydrofolate + NADPH (R01220, EC 1.5.1.5). Catalysed by methylenetetrahydrofolate dehydrogenase (NADP+) / methenyltetrahydrofolate cyclohydrolase: folD.
* 5,10-Methylenetetrahydrofolate => 5-Methyltetrahydrofolate. 5-Methyltetrahydrofolate + NAD+ <=> 5,10-Methylenetetrahydrofolate + NADH + H+ (R07168, EC 1.5.1.54). Catalysed by methylenetetrahydrofolate reductase (NADH): metF (Pan181_14290).
* Acetate => Acetyl-CoA. ATP + Acetate + CoA <=> AMP + Diphosphate + Acetyl-CoA (R00235, EC 6.2.1.1). Catalysed by acetyl-CoA synthetase: acsA (Pan181_40740).

## Modules complete in this genome
* Phosphate acetyltransferase-acetate kinase pathway, acetyl-CoA => acetate (M00579)
